Organism: Photorhabdus thracensis. Proteins placed by automatic annotation (unreviewed entries).

Sub-pathway: iminoaspartate from L-aspartate (oxidase route)
Step 1 of 1: L-aspartate oxidase (EC 1.4.3.16). Genes: VY86_02080 (A0A0F7LKB1)
  L-aspartate + O2 = iminosuccinate + H2O2 [RHEA:25876]

Sub-pathway: nicotinate D-ribonucleotide from nicotinate
Step 1 of 1: nicotinate phosphoribosyltransferase (EC 6.3.4.21). Genes: pncB (VY86_22170, A0A0F7LUP3)
  5-phospho-alpha-D-ribose 1-diphosphate + nicotinate + ATP + H2O = nicotinate beta-D-ribonucleotide + ADP + phosphate + diphosphate [RHEA:36163]

Sub-pathway: quinolinate from iminoaspartate
Step 1 of 1: quinolinate synthase (EC 2.5.1.72). Genes: nadA (VY86_14335, A0A0F7LR13)
  iminosuccinate + dihydroxyacetone phosphate = quinolinate + phosphate + 2 H2O + H(+) [RHEA:25888]

Sub-pathway: nicotinate D-ribonucleotide from quinolinate
Step 1 of 1: nicotinate-nucleotide diphosphorylase (carboxylating) (EC 2.4.2.19). Genes: VY86_15015 (A0A0F7LRI3)
  nicotinate beta-D-ribonucleotide + CO2 + diphosphate = quinolinate + 5-phospho-alpha-D-ribose 1-diphosphate + 2 H(+) [RHEA:12733]

Sub-pathway: deamido-NAD(+) from nicotinate D-ribonucleotide
Step 1 of 1: nicotinate-nucleotide adenylyltransferase (EC 2.7.7.18). Genes: nadD (VY86_01300, A0A0F7LHQ0)
  nicotinate beta-D-ribonucleotide + ATP + H(+) = deamido-NAD(+) + diphosphate [RHEA:22860]

Sub-pathway: NAD(+) from deamido-NAD(+) (L-Gln route)
Step 1 of 1: NAD(+) synthase (glutamine-hydrolyzing) (EC 6.3.5.1). Genes: nadE (VY86_14620, A0A0F7LMA6)
  deamido-NAD(+) + L-glutamine + ATP + H2O = L-glutamate + AMP + diphosphate + NAD(+) + H(+) [RHEA:24384]

Pathway: NAD(+) biosynthesis (cofactor biosynthesis) in Photorhabdus thracensis.
